Lysine biosynthesis - Pseudomonas putida DOT-T1E
KEGG pathway ppx00300
Organism: Pseudomonas putida DOT-T1E (Prokaryotes > Bacteria > other Gammaproteobacteria > Pseudomonas)
Projected from a reference pathway through KEGG orthologs, so not all of it need apply to this organism.
Class: Metabolism > Amino acid metabolism

Lysine biosynthesis, succinyl-DAP pathway, aspartate => lysine (module M00016, complete in this genome):
Step 1: L-Aspartate => 4-Phospho-L-aspartate. ATP + L-Aspartate <=> ADP + 4-Phospho-L-aspartate (R00480, EC 2.7.2.4). Catalysed by aspartate kinase: lysC (T1E_2399).
Step 2: 4-Phospho-L-aspartate => L-Aspartate 4-semialdehyde. L-Aspartate 4-semialdehyde + Orthophosphate + NADP+ <=> 4-Phospho-L-aspartate + NADPH + H+ (R02291, EC 1.2.1.11). Catalysed by aspartate-semialdehyde dehydrogenase: asd (T1E_0516).
Step 3: L-Aspartate 4-semialdehyde => (2S,4S)-4-Hydroxy-2,3,4,5-tetrahydrodipicolinate. L-Aspartate 4-semialdehyde + Pyruvate <=> (2S,4S)-4-Hydroxy-2,3,4,5-tetrahydrodipicolinate + H2O (R10147, EC 4.3.3.7). Catalysed by 4-hydroxy-tetrahydrodipicolinate synthase: dapA (T1E_0395), T1E_5033, T1E_3586.
Step 4: (2S,4S)-4-Hydroxy-2,3,4,5-tetrahydrodipicolinate => 2,3,4,5-Tetrahydrodipicolinate. 2,3,4,5-Tetrahydrodipicolinate + NAD+ + H2O <=> (2S,4S)-4-Hydroxy-2,3,4,5-tetrahydrodipicolinate + NADH + H+ (R04198, EC 1.17.1.8). Catalysed by 4-hydroxy-tetrahydrodipicolinate reductase: T1E_0652, dapB1 (T1E_4845). Alternatively: 2,3,4,5-Tetrahydrodipicolinate + NADP+ + H2O <=> (2S,4S)-4-Hydroxy-2,3,4,5-tetrahydrodipicolinate + NADPH + H+ (R04199, EC 1.17.1.8). Catalysed by 4-hydroxy-tetrahydrodipicolinate reductase: T1E_0652, dapB1.
Step 5: 2,3,4,5-Tetrahydrodipicolinate => N-Succinyl-2-L-amino-6-oxoheptanedioate. Succinyl-CoA + 2,3,4,5-Tetrahydrodipicolinate + H2O <=> CoA + N-Succinyl-2-L-amino-6-oxoheptanedioate (R04365, EC 2.3.1.117). Catalysed by 2,3,4,5-tetrahydropyridine-2,6-dicarboxylate N-succinyltransferase: T1E_4790.
Step 6: N-Succinyl-2-L-amino-6-oxoheptanedioate <=> N-Succinyl-LL-2,6-diaminoheptanedioate. N-Succinyl-LL-2,6-diaminoheptanedioate + 2-Oxoglutarate <=> N-Succinyl-2-L-amino-6-oxoheptanedioate + L-Glutamate (R04475, EC 2.6.1.17). Catalysed by acetylornithine/N-succinyldiaminopimelate aminotransferase: argD (T1E_2180); N-succinyldiaminopimelate aminotransferase: T1E_2562.
Step 7: N-Succinyl-LL-2,6-diaminoheptanedioate => LL-2,6-Diaminoheptanedioate. N-Succinyl-LL-2,6-diaminoheptanedioate + H2O <=> Succinate + LL-2,6-Diaminoheptanedioate (R02734, EC 3.5.1.18). Catalysed by succinyl-diaminopimelate desuccinylase: dapE (T1E_4785).
Step 8: LL-2,6-Diaminoheptanedioate <=> meso-2,6-Diaminoheptanedioate (R02735, EC 5.1.1.7). Catalysed by diaminopimelate epimerase: dapF (T1E_4399).
Step 9: meso-2,6-Diaminoheptanedioate => L-Lysine. meso-2,6-Diaminoheptanedioate <=> L-Lysine + CO2 (R00451, EC 4.1.1.20). Catalysed by diaminopimelate decarboxylase: lysA (T1E_0067), T1E_4400.

Further reactions:
  meso-2,6-Diaminoheptanedioate => UDP-N-acetylmuramoyl-L-alanyl-gamma-D-glutamyl-meso-2,6-diaminopimelate. ATP + UDP-N-acetylmuramoyl-L-alanyl-D-glutamate + meso-2,6-Diaminoheptanedioate <=> ADP + Orthophosphate + UDP-N-acetylmuramoyl-L-alanyl-gamma-D-glutamyl-meso-2,6-diaminopimelate (R02788, EC 6.3.2.13). Catalysed by UDP-N-acetylmuramoyl-L-alanyl-D-glutamate--2,6-diaminopimelate ligase: murE (T1E_4351).
  UDP-N-acetylmuramoyl-L-alanyl-gamma-D-glutamyl-meso-2,6-diaminopimelate => UDP-N-acetylmuramoyl-L-alanyl-D-glutamyl-6-carboxy-L-lysyl-D-alanyl-D-alanine. ATP + UDP-N-acetylmuramoyl-L-alanyl-gamma-D-glutamyl-meso-2,6-diaminopimelate + D-Alanyl-D-alanine <=> ADP + Orthophosphate + UDP-N-acetylmuramoyl-L-alanyl-D-glutamyl-6-carboxy-L-lysyl-D-alanyl-D-alanine (R04617, EC 6.3.2.10). Catalysed by UDP-N-acetylmuramoyl-tripeptide--D-alanyl-D-alanine ligase: murF (T1E_4352).
  L-Homoserine <=> L-Aspartate 4-semialdehyde. L-Homoserine + NAD+ <=> L-Aspartate 4-semialdehyde + NADH + H+ (R01773, EC 1.1.1.3). Catalysed by homoserine dehydrogenase: T1E_0771, hom (T1E_2848).
  L-Homoserine <=> L-Aspartate 4-semialdehyde. L-Homoserine + NADP+ <=> L-Aspartate 4-semialdehyde + NADPH + H+ (R01775, EC 1.1.1.3). Catalysed by homoserine dehydrogenase: T1E_0771, hom.

Modules complete in this genome:
  Lysine biosynthesis, succinyl-DAP pathway, aspartate => lysine (M00016)
